# Ddi1
Organism: Rattus norvegicus (translated from human by orthology)
Identifier: A0JPP7
Protein name: Protein DDI1 homolog 1

Regulation collected from pathway and interaction resources:
1. Binding partners, no direction known: A6HG06 [HPRD, SPIKE; PMID 16189514, 17145710]; A6IN41 [HuRI, IntAct; PMID 25416956, 32296183]; Ccl28 [HuRI, IntAct; PMID 21516116, 25416956, 31515488, 32296183]; Cygb [HuRI, IntAct; PMID 25416956, 32296183]